Organism: Polynucleobacter asymbioticus QLW-P1DMWA-1. Proteins placed by automatic annotation (unreviewed entries).

Sub-pathway: 7,8-dihydroneopterin triphosphate from GTP
Step 1 of 1: GTP cyclohydrolase I (EC 3.5.4.16). Genes: Pnuc_0295 (A4SVK2)
  GTP + H2O = 7,8-dihydroneopterin 3'-triphosphate + formate + H(+) [RHEA:17473]

Pathway: 7,8-dihydroneopterin triphosphate biosynthesis (cofactor biosynthesis) in Polynucleobacter asymbioticus QLW-P1DMWA-1.
